Pathway: Mucin type O-glycan biosynthesis - Latimeria chalumnae (coelacanth)
KEGG pathway lcm00512
Organism: Latimeria chalumnae (coelacanth) (Eukaryotes > Animals > Fishes > Coelacanthiformes)
Projected from a reference pathway through KEGG orthologs, so not all of it need apply to this organism.
Class: Metabolism > Glycan biosynthesis and metabolism

O-glycans are a class of glycans that modify serine or threonine residues of proteins. Biosynthesis of O-glycans starts from the transfer of N-acetylgalactosamine (GalNAc) to serine or threonine. The first GalNAc may be extended with sugars including galactose, N-acetylglucosamine, fucose, or sialic acid, but not mannose, glucose, or xylose. Depending on the sugars added, there are four common O-glycan core structures, cores 1 through 4, and an additional four, cores 5 though 8. Mucins are highly O-glycosylated glycoproteins ubiquitous in mucous secretions on cell surfaces and in body fluids. Mucin O-glycans can be branched, and many sugars or groups of sugars are antigenic. Important modifications of mucin O-glycans include O-acetylation of sialic acid and O-sulfation of galactose and N-acetylglucosamine.

O-glycan biosynthesis, mucin type core (module M00056, partly present)
Step 1: [Protein]-L-serine + UDP-N-acetyl-D-galactosamine => Tn antigen. UDP-N-acetyl-D-galactosamine + [Protein]-L-serine <=> UDP + Tn antigen (R05907, EC 2.4.1.41). Catalysed by polypeptide N-acetylgalactosaminyltransferase: GALNT15 (102345330), GALNT11 (102346645), GALNT4 (102348504), GALNT10 (102353507), GALNT12 (102354455), GALNT7 (102355534), GALNTL6 (102355980), GALNT2 (102358558), GALNT14 (102359747), GALNT17 (102360357), GALNT16 (102361305), GALNT18B (102362245), GALNT3 (102362958), GALNT1 (102364917), GALNT6 (102365272), GALNT5 (102366704), GALNT9 (102366829).
Step 2: Tn antigen => Thomsen-Friedenreich antigen. UDP-D-galactose + Tn antigen <=> UDP + Thomsen-Friedenreich antigen (R05908, EC 2.4.1.122). Catalysed by glycoprotein-N-acetylgalactosamine 3-beta-galactosyltransferase: 102346475; C1GALT1-specific chaperone 1: C1GALT1C1 (102362156).
Step 3: Thomsen-Friedenreich antigen => (Gal)1 (GalNAc)1 (GlcNAc)1 (Ser/Thr)1. UDP-N-acetyl-D-glucosamine + Thomsen-Friedenreich antigen <=> UDP + G00025 (R05912, EC 2.4.1.102). Catalysed by beta-1,3-galactosyl-O-glycosyl-glycoprotein beta-1,6-N-acetylglucosaminyltransferase: GCNT1 (102357208); N-acetylglucosaminyltransferase 3, mucin type: GCNT3 (102364502); beta-1,6-N-acetylglucosaminyltransferase 4: GCNT4A (102361736).
Step 4: From the product of step 1: Tn antigen => (GalNAc)1 (GlcNAc)1 (Ser/Thr)1. Reaction R05909. No gene is listed for this step.
Step 5: (GalNAc)1 (GlcNAc)1 (Ser/Thr)1 => (GalNAc)1 (GlcNAc)2 (Ser/Thr)1. UDP-N-acetyl-D-glucosamine + G00028 <=> UDP + G00029 (R05915, EC 2.4.1.148). Catalysed by N-acetylglucosaminyltransferase 3, mucin type: GCNT3.
Step 6: From the product of step 1: Tn antigen => (GalNAc)1 (GlcNAc)1 (Ser/Thr)1. UDP-N-acetyl-D-glucosamine + Tn antigen <=> UDP + G00031 (R05910, EC 2.4.1.102). Catalysed by beta-1,3-galactosyl-O-glycosyl-glycoprotein beta-1,6-N-acetylglucosaminyltransferase: GCNT1.

Further reactions
  Thomsen-Friedenreich antigen => Sialyl T antigen. CMP-N-acetylneuraminate + Thomsen-Friedenreich antigen <=> CMP + Sialyl T antigen (R05913, EC 2.4.3.4). Catalysed by beta-galactoside alpha-2,3-sialyltransferase (sialyltransferase 4A): st3gal1A (102345200); beta-galactoside alpha-2,3-sialyltransferase (sialyltransferase 4B): ST3GAL2 (102347188), st3gal1B (102363599).
  Sialyl T antigen => (Gal)1 (GalNAc)1 (Neu5Ac)2 (Ser/Thr)1. CMP-N-acetylneuraminate + Sialyl T antigen <=> CMP + G00027 (R05914, EC 2.4.3.3, 2.4.3.7). Catalysed by N-acetylgalactosaminide alpha-2,6-sialyltransferase (sialyltransferase 7C): ST6GALNAC3 (102356696); N-acetylgalactosaminide alpha-2,6-sialyltransferase (sialyltransferase 7D): ST6GALNAC4 (102363654); alpha-N-acetylgalactosaminide alpha-2,6-sialyltransferase (sialyltransferase 7B): 102352533, ST6GALNAC2 (102354852).
  Thomsen-Friedenreich antigen => (Gal)1 (GalNAc)1 (Neu5Ac)1 (Ser/Thr)1. CMP-N-acetylneuraminate + Thomsen-Friedenreich antigen <=> CMP + G10794 (R12704, EC 2.4.3.3). Catalysed by alpha-N-acetylgalactosaminide alpha-2,6-sialyltransferase (sialyltransferase 7B): 102352533, ST6GALNAC2.
  Thomsen-Friedenreich antigen => (Gal)1 (GalNAc)1 (GlcNAc)1 (Ser/Thr)1. UDP-N-acetyl-D-glucosamine + Thomsen-Friedenreich antigen <=> UDP + G13153 (R12705). Catalysed by beta-1,3-N-acetylglucosaminyltransferase 3: B3GNT3 (102345207).
  (GalNAc)1 (GlcNAc)1 (Ser/Thr)1 => (Gal)1 (GalNAc)1 (GlcNAc)1 (Ser/Thr)1. UDP-D-galactose + G00031 <=> UDP + G00032 (R07628, EC 2.4.1.-). Catalysed by beta-1,4-galactosyltransferase 5: B4GALT5 (102355822).
